Hydrogen sulfide biosynthesis in Streptomyces cinnamoneus

Class: Sulfur metabolism. Proteins placed by automatic annotation (unreviewed entries).

Sub-pathway: sulfite from sulfate
Step 2 of 3: adenylyl-sulfate kinase (EC 2.7.1.25). Genes: cysC (BLA24_31765, A0A2G1X9Y3), cysC (BLA24_27080, A0A2G1XEM0)
  adenosine 5'-phosphosulfate + ATP = 3'-phosphoadenylyl sulfate + ADP + H(+) [RHEA:24152]
